L-serine biosynthesis in Parasynechococcus marenigrum WH 8102

Class: Amino-acid biosynthesis. Proteins placed by automatic annotation (unreviewed entries).

Sub-pathway: L-serine from 3-phospho-D-glycerate
Step 1 of 3: phosphoglycerate dehydrogenase (EC 1.1.1.95); 2-oxoglutarate reductase (EC 1.1.1.399). Genes: serA (SYNW0533, Q7U8S8)
  (2R)-3-phosphoglycerate + NAD(+) = 3-phosphooxypyruvate + NADH + H(+) [RHEA:12641]
  (R)-2-hydroxyglutarate + NAD(+) = 2-oxoglutarate + NADH + H(+) [RHEA:49612]
